Pathway: Phosphatidylinositol signaling system - Dromaius novaehollandiae (emu)
KEGG pathway dne04070
Organism: Dromaius novaehollandiae (emu) (Eukaryotes > Animals > Birds > Palaeognathae)
Derived from the reference map by orthology, which does not show that the pathway is active here.
Class: Environmental Information Processing > Signal transduction

[Reactions]
  1D-myo-Inositol 3-phosphate => myo-Inositol. 1D-myo-Inositol 3-phosphate + H2O <=> myo-Inositol + Orthophosphate (R01187, EC 3.1.3.25). Catalysed by myo-inositol-1(or 4)-monophosphatase: IMPA2 (112979846), IMPA1 (112983523).
  1-Phosphatidyl-D-myo-inositol => 1,2-Diacyl-sn-glycerol + Inositol 1-phosphate. 1-Phosphatidyl-D-myo-inositol + H2O <=> Inositol 1-phosphate + 1,2-Diacyl-sn-glycerol (R03332, EC 3.1.4.11). Catalysed by phosphatidylinositol phospholipase C, gamma-1: PLCG1 (112979055), 112991307; phosphatidylinositol phospholipase C, delta: PLCD4 (112980387), PLCD1 (112981141), PLCD3 (112987840); phosphatidylinositol phospholipase C, beta: PLCB4 (112980039), PLCB1 (112980051), PLCB2 (112989515); phosphatidylinositol phospholipase C, gamma-2: PLCG2 (112978838); phosphatidylinositol phospholipase C, epsilon: PLCE1 (112979717); phosphatidylinositol phospholipase C, zeta: PLCZ1 (112987785).
  Inositol 1-phosphate => myo-Inositol. Inositol 1-phosphate + H2O <=> myo-Inositol + Orthophosphate (R01185, EC 3.1.3.25). Catalysed by myo-inositol-1(or 4)-monophosphatase: IMPA2, IMPA1.
  1,2-Diacyl-sn-glycerol => Phosphatidate. ATP + 1,2-Diacyl-sn-glycerol <=> ADP + Phosphatidate (R02240, EC 2.7.1.107). Catalysed by diacylglycerol kinase (ATP): DGKE (112982503), DGKH (112982649), DGKQ (112983415), DGKB (112986053), DGKZ (112987581), DGKK (112987760), DGKG (112988706), DGKD (112988851), DGKI (112995065).
  Phosphatidate => CDP-diacylglycerol. CTP + Phosphatidate <=> Diphosphate + CDP-diacylglycerol (R01799, EC 2.7.7.41). Catalysed by phosphatidate cytidylyltransferase: CDS1 (112985041), CDS2 (112990016).
  1-Phosphatidyl-D-myo-inositol => 1-Phosphatidyl-1D-myo-inositol 4-phosphate. ATP + 1-Phosphatidyl-D-myo-inositol <=> ADP + 1-Phosphatidyl-1D-myo-inositol 4-phosphate (R03361, EC 2.7.1.67). Catalysed by phosphatidylinositol 4-kinase A: PI4KA (112985585); phosphatidylinositol 4-kinase type 2: PI4K2A (112984784), PI4K2B (112995480); phosphatidylinositol 4-kinase B: PI4KB (112992074).
  1-Phosphatidyl-1D-myo-inositol 4-phosphate => 1-Phosphatidyl-D-myo-inositol 4,5-bisphosphate. ATP + 1-Phosphatidyl-1D-myo-inositol 4-phosphate <=> ADP + 1-Phosphatidyl-D-myo-inositol 4,5-bisphosphate (R03469, EC 2.7.1.68). Catalysed by 1-phosphatidylinositol-4-phosphate 5-kinase: PIP5K1B (112981860), PIP5K1C (112986245), PIP5K1A (112992073).
  1-Phosphatidyl-D-myo-inositol 4,5-bisphosphate => D-myo-Inositol 1,4,5-trisphosphate + 1,2-Diacyl-sn-glycerol. 1-Phosphatidyl-D-myo-inositol 4,5-bisphosphate + H2O <=> D-myo-Inositol 1,4,5-trisphosphate + 1,2-Diacyl-sn-glycerol (R03435, EC 3.1.4.11). Catalysed by phosphatidylinositol phospholipase C, gamma-1: PLCG1, 112991307; phosphatidylinositol phospholipase C, delta: PLCD4, PLCD1, PLCD3; phosphatidylinositol phospholipase C, beta: PLCB4, PLCB1, PLCB2; phosphatidylinositol phospholipase C, gamma-2: PLCG2; phosphatidylinositol phospholipase C, epsilon: PLCE1; phosphatidylinositol phospholipase C, zeta: PLCZ1.
  D-myo-Inositol 1,4,5-trisphosphate => 1D-myo-Inositol 1,4-bisphosphate. D-myo-Inositol 1,4,5-trisphosphate + H2O <=> 1D-myo-Inositol 1,4-bisphosphate + Orthophosphate (R03394, EC 3.1.3.56). Catalysed by inositol polyphosphate 5-phosphatase INPP5A: INPP5A (112992662).
  myo-Inositol 4-phosphate => myo-Inositol. myo-Inositol 4-phosphate + H2O <=> myo-Inositol + Orthophosphate (R01186, EC 3.1.3.25). Catalysed by myo-inositol-1(or 4)-monophosphatase: IMPA2, IMPA1.
  D-myo-Inositol 1,4,5-trisphosphate => 1D-myo-Inositol 1,3,4,5-tetrakisphosphate. ATP + D-myo-Inositol 1,4,5-trisphosphate <=> ADP + 1D-myo-Inositol 1,3,4,5-tetrakisphosphate (R03433, EC 2.7.1.127). Catalysed by 1D-myo-inositol-triphosphate 3-kinase: ITPKB (112980016), ITPKA (112980639).
  1D-myo-Inositol 1,3,4,5-tetrakisphosphate => 1D-myo-Inositol 1,3,4-trisphosphate. 1D-myo-Inositol 1,3,4,5-tetrakisphosphate + H2O <=> 1D-myo-Inositol 1,3,4-trisphosphate + Orthophosphate (R03430, EC 3.1.3.56). Catalysed by inositol polyphosphate 5-phosphatase INPP5A: INPP5A.
  1D-myo-Inositol 1,3,4-trisphosphate => 1D-myo-Inositol 1,3,4,6-tetrakisphosphate. ATP + 1D-myo-Inositol 1,3,4-trisphosphate <=> ADP + 1D-myo-Inositol 1,3,4,6-tetrakisphosphate (R03429, EC 2.7.1.159). Catalysed by inositol-1,3,4-trisphosphate 5/6-kinase / inositol-tetrakisphosphate 1-kinase: ITPK1 (112990288).
  1D-myo-Inositol 1,3,4,6-tetrakisphosphate => 1D-myo-Inositol 1,3,4,5,6-pentakisphosphate. ATP + 1D-myo-Inositol 1,3,4,6-tetrakisphosphate <=> ADP + 1D-myo-Inositol 1,3,4,5,6-pentakisphosphate (R03478, EC 2.7.1.140). Catalysed by inositol-polyphosphate multikinase: IPMK (112986634).
  1D-myo-Inositol 1,3,4,5,6-pentakisphosphate => Phytic acid. Phytic acid + ADP <=> 1D-myo-Inositol 1,3,4,5,6-pentakisphosphate + ATP (R05202, EC 2.7.1.158). Catalysed by inositol-pentakisphosphate 2-kinase: IPPK (112992740).
  Phytic acid => 1-Diphosinositol pentakisphosphate. ATP + Phytic acid <=> ADP + 1-Diphosinositol pentakisphosphate (R05799, EC 2.7.4.24). Catalysed by inositol-hexakisphosphate/diphosphoinositol-pentakisphosphate 1-kinase: PPIP5K2 (112992421), PPIP5K1 (112992457).
  1-Diphosinositol pentakisphosphate => 1D-myo-Inositol 1,5-bis(diphosphate) 2,3,4,6-tetrakisphosphate. ATP + 1-Diphosinositol pentakisphosphate <=> ADP + 1D-myo-Inositol 1,5-bis(diphosphate) 2,3,4,6-tetrakisphosphate (R10548, EC 2.7.4.21). Catalysed by inositol-hexakisphosphate 5-kinase: IP6K2 (112980988), IP6K1 (112986989), IP6K3 (112990160).
  Phytic acid => 5-PP-InsP5. ATP + Phytic acid <=> ADP + 5-PP-InsP5 (R09087, EC 2.7.4.21). Catalysed by inositol-hexakisphosphate 5-kinase: IP6K2, IP6K1, IP6K3.
  5-PP-InsP5 => 1D-myo-Inositol 1,5-bis(diphosphate) 2,3,4,6-tetrakisphosphate. ATP + 5-PP-InsP5 <=> ADP + 1D-myo-Inositol 1,5-bis(diphosphate) 2,3,4,6-tetrakisphosphate (R08964, EC 2.7.4.24). Catalysed by inositol-hexakisphosphate/diphosphoinositol-pentakisphosphate 1-kinase: PPIP5K2, PPIP5K1.
  1D-myo-Inositol 1,3,4-trisphosphate => D-myo-Inositol 1,3-bisphosphate. 1D-myo-Inositol 1,3,4-trisphosphate + H2O <=> D-myo-Inositol 1,3-bisphosphate + Orthophosphate (R10950, EC 3.1.3.66). Catalysed by inositol polyphosphate-4-phosphatase: INPP4A (112985004), INPP4B (112986714).
  D-myo-Inositol 1,3-bisphosphate => Inositol 1-phosphate. D-myo-Inositol 1,3-bisphosphate + H2O <=> Inositol 1-phosphate + Orthophosphate (R03330, EC 3.1.3.64). Catalysed by myotubularin: MTM1 (112986835).
  1D-myo-Inositol 1,3,4,5-tetrakisphosphate => 1D-myo-Inositol 1,3,4,5,6-pentakisphosphate. ATP + 1D-myo-Inositol 1,3,4,5-tetrakisphosphate <=> ADP + 1D-myo-Inositol 1,3,4,5,6-pentakisphosphate (R10953, EC 2.7.1.151). Catalysed by inositol-polyphosphate multikinase: IPMK.
  D-myo-Inositol 1,4,5-trisphosphate => 1D-myo-Inositol 1,4,5,6-tetrakisphosphate. ATP + D-myo-Inositol 1,4,5-trisphosphate <=> ADP + 1D-myo-Inositol 1,4,5,6-tetrakisphosphate (R05800, EC 2.7.1.151). Catalysed by inositol-polyphosphate multikinase: IPMK.
  1D-myo-Inositol 1,4,5,6-tetrakisphosphate => 1D-myo-Inositol 1,3,4,5,6-pentakisphosphate. ATP + 1D-myo-Inositol 1,4,5,6-tetrakisphosphate <=> ADP + 1D-myo-Inositol 1,3,4,5,6-pentakisphosphate (R05801, EC 2.7.1.151). Catalysed by inositol-polyphosphate multikinase: IPMK.
  1-Phosphatidyl-D-myo-inositol 4,5-bisphosphate => 1-Phosphatidyl-1D-myo-inositol 4-phosphate. 1-Phosphatidyl-D-myo-inositol 4,5-bisphosphate + H2O <=> 1-Phosphatidyl-1D-myo-inositol 4-phosphate + Orthophosphate (R04404, EC 3.1.3.36). Catalysed by inositol polyphosphate 5-phosphatase INPP5B/F: INPP5B (112985222), OCRL (112987759); inositol polyphosphate 5-phosphatase INPP5E: INPP5E (112979918); synaptojanin: SYNJ1 (112985180), SYNJ2 (112996608).
  1-Phosphatidyl-1D-myo-inositol 4-phosphate => 1-Phosphatidyl-1D-myo-inositol 3,4-bisphosphate. ATP + 1-Phosphatidyl-1D-myo-inositol 4-phosphate <=> ADP + 1-Phosphatidyl-1D-myo-inositol 3,4-bisphosphate (R05795, EC 2.7.1.154). Catalysed by phosphatidylinositol-4-phosphate 3-kinase: PIK3C2A (112985666), PIK3C2G (112987784), PIK3C2B (112990281); phosphoinositide-3-kinase regulatory subunit alpha/beta/delta: PIK3R3 (112985410), PIK3R2 (112986570), PIK3R1 (112987101).
  1-Phosphatidyl-1D-myo-inositol 3,4-bisphosphate => 1-Phosphatidyl-1D-myo-inositol 3-phosphate. D-myo-Inositol 3,4-bisphosphate + H2O <=> 1D-myo-Inositol 3-phosphate + Orthophosphate (R04372, EC 3.1.3.66). Catalysed by inositol polyphosphate-4-phosphatase: INPP4A, INPP4B.
  1-Phosphatidyl-1D-myo-inositol 3-phosphate => 1-Phosphatidyl-D-myo-inositol. 1-Phosphatidyl-1D-myo-inositol 3-phosphate + H2O <=> 1-Phosphatidyl-D-myo-inositol + Orthophosphate (R03363, EC 3.1.3.64, 3.1.3.67). Catalysed by myotubularin: MTM1; phosphatidylinositol-3,4,5-trisphosphate 3-phosphatase and dual-specificity protein phosphatase PTEN: PTEN (112981607).
  1-Phosphatidyl-D-myo-inositol => 1-Phosphatidyl-1D-myo-inositol 3-phosphate. ATP + 1-Phosphatidyl-D-myo-inositol <=> ADP + 1-Phosphatidyl-1D-myo-inositol 3-phosphate (R03362, EC 2.7.1.137, 2.7.1.154). Catalysed by phosphatidylinositol 3-kinase: PIK3C3 (112985111); phosphatidylinositol-4-phosphate 3-kinase: PIK3C2A, PIK3C2G, PIK3C2B; phosphoinositide-3-kinase regulatory subunit alpha/beta/delta: PIK3R3, PIK3R2, PIK3R1.
  1-Phosphatidyl-1D-myo-inositol 3-phosphate => 1-Phosphatidyl-1D-myo-inositol 3,5-bisphosphate. ATP + 1-Phosphatidyl-1D-myo-inositol 3-phosphate <=> ADP + 1-Phosphatidyl-1D-myo-inositol 3,5-bisphosphate (R05802, EC 2.7.1.150). Catalysed by 1-phosphatidylinositol-3-phosphate 5-kinase: PIKFYVE (112992816).
  1-Phosphatidyl-1D-myo-inositol 3,5-bisphosphate => 1-Phosphatidyl-1D-myo-inositol 5-phosphate. 1-Phosphatidyl-1D-myo-inositol 3,5-bisphosphate + H2O <=> 1-Phosphatidyl-1D-myo-inositol 5-phosphate + Orthophosphate (R10928, EC 3.1.3.95). Catalysed by myotubularin: MTM1; myotubularin-related protein 1/2: MTMR1 (112986836), MTMR2 (112988576); myotubularin-related protein 3/4: MTMR4 (112987344), MTMR3 (112987978); myotubularin-related protein 6/7/8: MTMR8 (112982834), MTMR7 (112985729), MTMR6 (112988383); myotubularin-related protein 14: MTMR14 (112979155).
  1-Phosphatidyl-1D-myo-inositol 5-phosphate => 1-Phosphatidyl-D-myo-inositol 4,5-bisphosphate. ATP + 1-Phosphatidyl-1D-myo-inositol 5-phosphate <=> ADP + 1-Phosphatidyl-D-myo-inositol 4,5-bisphosphate (R05803, EC 2.7.1.149). Catalysed by 1-phosphatidylinositol-5-phosphate 4-kinase: PIP4K2A (112986499), PIP4K2B (112991896).
  1-Phosphatidyl-D-myo-inositol 4,5-bisphosphate => Phosphatidylinositol-3,4,5-trisphosphate. ATP + 1-Phosphatidyl-D-myo-inositol 4,5-bisphosphate <=> ADP + Phosphatidylinositol-3,4,5-trisphosphate (R04545, EC 2.7.1.153). Catalysed by phosphatidylinositol-4,5-bisphosphate 3-kinase catalytic subunit alpha/beta/delta: PIK3CD (112980554), PIK3CB (112988892), PIK3CA (112991204); phosphoinositide-3-kinase regulatory subunit alpha/beta/delta: PIK3R3, PIK3R2, PIK3R1.
  Phosphatidylinositol-3,4,5-trisphosphate => 1-Phosphatidyl-D-myo-inositol 4,5-bisphosphate. Phosphatidylinositol-3,4,5-trisphosphate + H2O <=> 1-Phosphatidyl-D-myo-inositol 4,5-bisphosphate + Orthophosphate (R04513, EC 3.1.3.67). Catalysed by phosphatidylinositol-3,4,5-trisphosphate 3-phosphatase and dual-specificity protein phosphatase PTEN: PTEN.
  1-Phosphatidyl-D-myo-inositol 4,5-bisphosphate => 1-Phosphatidyl-1D-myo-inositol 5-phosphate. 1-Phosphatidyl-D-myo-inositol 4,5-bisphosphate + H2O <=> 1-Phosphatidyl-1D-myo-inositol 5-phosphate + Orthophosphate (R08981, EC 3.1.3.78). Catalysed by phosphatidylinositol-4,5-bisphosphate 4-phosphatase: PIP4P2 (112982968).
  Phosphatidylinositol-3,4,5-trisphosphate => 1-Phosphatidyl-1D-myo-inositol 3,4-bisphosphate. Phosphatidylinositol-3,4,5-trisphosphate + H2O <=> 1-Phosphatidyl-1D-myo-inositol 3,4-bisphosphate + Orthophosphate (R09827, EC 3.1.3.36, 3.1.3.86). Catalysed by inositol polyphosphate 5-phosphatase INPP5B/F: INPP5B, OCRL; phosphatidylinositol-3,4,5-trisphosphate 5-phosphatase 1: INPP5D (112988916); phosphatidylinositol-3,4,5-trisphosphate 5-phosphatase 2: 112980832, INPPL1 (112996823); inositol polyphosphate 5-phosphatase INPP5E: INPP5E; synaptojanin: SYNJ1, SYNJ2.
  1-Phosphatidyl-1D-myo-inositol 3,4-bisphosphate => 1-Phosphatidyl-1D-myo-inositol 4-phosphate. 1-Phosphatidyl-1D-myo-inositol 3,4-bisphosphate + H2O <=> 1-Phosphatidyl-1D-myo-inositol 4-phosphate + Orthophosphate (R06875, EC 3.1.3.64). Catalysed by myotubularin: MTM1.
  1-Phosphatidyl-1D-myo-inositol 4-phosphate => 1,2-Diacyl-sn-glycerol + 1D-myo-Inositol 1,4-bisphosphate. 1-Phosphatidyl-1D-myo-inositol 4-phosphate + H2O <=> 1D-myo-Inositol 1,4-bisphosphate + 1,2-Diacyl-sn-glycerol (R10952, EC 3.1.4.11). Catalysed by phosphatidylinositol phospholipase C, gamma-1: PLCG1, 112991307; phosphatidylinositol phospholipase C, delta: PLCD4, PLCD1, PLCD3; phosphatidylinositol phospholipase C, beta: PLCB4, PLCB1, PLCB2; phosphatidylinositol phospholipase C, gamma-2: PLCG2; phosphatidylinositol phospholipase C, epsilon: PLCE1; phosphatidylinositol phospholipase C, zeta: PLCZ1.
  1-Phosphatidyl-1D-myo-inositol 4-phosphate => 1-Phosphatidyl-D-myo-inositol. 1-Phosphatidyl-1D-myo-inositol 4-phosphate + H2O <=> 1-Phosphatidyl-D-myo-inositol + Orthophosphate (R11680, EC 3.1.3.-). Catalysed by phosphatidylinositol 4-phosphatase: SACM1L (112979676); phosphatidylinositol 4-phosphatase: INPP5F (112986320).
  1-Phosphatidyl-D-myo-inositol => 1-Phosphatidyl-1D-myo-inositol 5-phosphate. ATP + 1-Phosphatidyl-D-myo-inositol <=> ADP + 1-Phosphatidyl-1D-myo-inositol 5-phosphate (R10951, EC 2.7.1.150). Catalysed by 1-phosphatidylinositol-3-phosphate 5-kinase: PIKFYVE.

[Other genes on the map]
  CALML4 (112989525): calmodulin-like protein 4 [K02183]
  CALM1 (112990340): LOW QUALITY PROTEIN: calmodulin-1 [K02183]
  CALM2 (112995946): calmodulin-2 [K02183]
  PRKCA (112982493): protein kinase C alpha type [K02677; EC 2.7.11.13]
  ITPR1 (112989449): inositol 1,4,5-trisphosphate receptor type 1 isoform X1 [K04958]
  ITPR2 (112991504): inositol 1,4,5-triphosphate receptor type 2 [K04959]
  ITPR3 (112990188): inositol 1,4,5-trisphosphate receptor type 3 [K04960]
  BPNT2 (112984482): inositol monophosphatase 3 [K15759; EC 3.1.3.7]
  PRKCB (112985376): protein kinase C beta type isoform X1 [K19662; EC 2.7.11.13]
